Glycine, serine and threonine metabolism - Mycobacterium shigaense
KEGG pathway mshg00260
Organism: Mycobacterium shigaense (Prokaryotes > Bacteria > Actinomycetota > Mycobacterium)
Derived from the reference map by orthology, which does not show that the pathway is active here.
Class: Metabolism > Amino acid metabolism

Serine is derived from 3-phospho-D-glycerate, an intermediate of glycolysis, and glycine is derived from serine. Threonine is an essential amino acid, which animals cannot synthesize. In bacteria and plants, threonine is derived from aspartate.

Threonine biosynthesis, aspartate => homoserine => threonine (module M00018, complete in this genome)
1) L-Aspartate => 4-Phospho-L-aspartate. ATP + L-Aspartate <=> ADP + 4-Phospho-L-aspartate (R00480, EC 2.7.2.4). Catalysed by aspartate kinase: ask (MSG_04716).
2) 4-Phospho-L-aspartate => L-Aspartate 4-semialdehyde. L-Aspartate 4-semialdehyde + Orthophosphate + NADP+ <=> 4-Phospho-L-aspartate + NADPH + H+ (R02291, EC 1.2.1.11). Catalysed by aspartate-semialdehyde dehydrogenase: asd (MSG_04715).
3) L-Aspartate 4-semialdehyde <=> L-Homoserine. L-Homoserine + NAD+ <=> L-Aspartate 4-semialdehyde + NADH + H+ (R01773, EC 1.1.1.3). Catalysed by homoserine dehydrogenase: hom (MSG_03681). Alternatively: L-Homoserine + NADP+ <=> L-Aspartate 4-semialdehyde + NADPH + H+ (R01775, EC 1.1.1.3). Catalysed by homoserine dehydrogenase: hom.
4) L-Homoserine => O-Phospho-L-homoserine. ATP + L-Homoserine <=> ADP + O-Phospho-L-homoserine (R01771, EC 2.7.1.39). Catalysed by homoserine kinase: thrB (MSG_03679).
5) O-Phospho-L-homoserine => L-Threonine. O-Phospho-L-homoserine + H2O <=> L-Threonine + Orthophosphate (R01466, EC 4.2.3.1). Catalysed by threonine synthase: thrC (MSG_03680).

Serine biosynthesis, glycerate-3P => serine (module M00020, complete in this genome)
1) 3-Phospho-D-glycerate <=> 3-Phosphonooxypyruvate. 3-Phospho-D-glycerate + NAD+ <=> 3-Phosphonooxypyruvate + NADH + H+ (R01513, EC 1.1.1.95). Catalysed by D-3-phosphoglycerate dehydrogenase / 2-oxoglutarate reductase: serA2 (MSG_00949), serA (MSG_01576).
2) 3-Phosphonooxypyruvate <=> O-Phospho-L-serine. O-Phospho-L-serine + 2-Oxoglutarate <=> 3-Phosphonooxypyruvate + L-Glutamate (R04173, EC 2.6.1.52). Catalysed by phosphoserine aminotransferase: serC (MSG_04166).
3) O-Phospho-L-serine => L-Serine. O-Phospho-L-serine + H2O <=> L-Serine + Orthophosphate (R00582, EC 3.1.3.3). Catalysed by phosphoserine phosphatase: serB2 (MSG_01513).

Glycine cleavage system (module M00621, complete in this genome)
1) Glycine + Lipoylprotein <=> [Protein]-S8-aminomethyldihydrolipoyllysine + CO2 (R03425, EC 1.4.4.2). Catalysed by glycine cleavage system P protein (glycine dehydrogenase): gcvP (MSG_02597); glycine cleavage system P protein (glycine dehydrogenase) subunit 1: gcvPA_1 (MSG_01234).
2) [Protein]-S8-aminomethyldihydrolipoyllysine + Tetrahydrofolate <=> Dihydrolipoylprotein + 5,10-Methylenetetrahydrofolate + Ammonia (R04125, EC 2.1.2.10). Catalysed by glycine cleavage system T protein (aminomethyltransferase): gcvT (MSG_03104).
3) Dihydrolipoylprotein => Lipoylprotein. Dihydrolipoylprotein + NAD+ <=> Lipoylprotein + NADH + H+ (R03815, EC 1.8.1.4). Catalysed by dihydrolipoyl dehydrogenase: lpdC (MSG_00681).
4) From the substrate of step 2: Glycine + Tetrahydrofolate => Ammonia + 5,10-Methylenetetrahydrofolate. Glycine + Tetrahydrofolate + NAD+ <=> 5,10-Methylenetetrahydrofolate + Ammonia + CO2 + NADH + H+ (R01221, EC 1.4.1.27). Catalysed by glycine cleavage system P protein (glycine dehydrogenase): gcvP; glycine cleavage system P protein (glycine dehydrogenase) subunit 1: gcvPA_1; dihydrolipoyl dehydrogenase: lpdC; glycine cleavage system T protein (aminomethyltransferase): gcvT; glycine cleavage system H protein: gcvH (MSG_02592).

Cysteine biosynthesis, homocysteine + serine => cysteine (module M00338, complete in this genome)
1) L-Serine + L-Homocysteine => L-Cystathionine. L-Serine + L-Homocysteine <=> L-Cystathionine + H2O (R01290, EC 4.2.1.22). Catalysed by cystathionine beta-synthase: cbs (MSG_03948).
2) L-Cystathionine <=> L-Cysteine. L-Cystathionine + H2O <=> L-Cysteine + Ammonia + 2-Oxobutanoate (R01001, EC 4.4.1.1). Catalysed by cystathionine gamma-lyase: MSG_01557.

Further reactions
  Glycine <=> L-Serine. 5,10-Methylenetetrahydrofolate + Glycine + H2O <=> Tetrahydrofolate + L-Serine (R00945, EC 2.1.2.1). Catalysed by glycine hydroxymethyltransferase: glyA (MSG_03934).
  L-Serine => Pyruvate. L-Serine <=> Pyruvate + Ammonia (R00220, EC 4.3.1.19). Catalysed by threonine dehydratase: ilvA (MSG_02229).
  Betaine aldehyde => Betaine. Betaine aldehyde + NAD+ + H2O <=> Betaine + NADH + 2 H+ (R02565, EC 1.2.1.8). Catalysed by betaine-aldehyde dehydrogenase: betB (MSG_00554), MSG_00859.
  Betaine aldehyde => Betaine. Betaine aldehyde + NADP+ + H2O <=> Betaine + NADPH + 2 H+ (R02566, EC 1.2.1.8). Catalysed by betaine-aldehyde dehydrogenase: betB, MSG_00859.
  Glycine => Glyoxylate. Glycine + H2O + Oxygen <=> Glyoxylate + Ammonia + Hydrogen peroxide (R00366, EC 1.4.3.3). Catalysed by D-amino-acid oxidase: MSG_02264.
  Sarcosine => Betaine. 2 S-Adenosyl-L-methionine + Sarcosine <=> 2 S-Adenosyl-L-homocysteine + Betaine (R10061, EC 2.1.1.157). Catalysed by sarcosine/dimethylglycine N-methyltransferase: MSG_01046.
  Aminoacetone => Methylglyoxal. Aminoacetone + H2O + Oxygen <=> Methylglyoxal + Ammonia + Hydrogen peroxide (R02529, EC 1.4.3.4). Catalysed by monoamine oxidase: aofH (MSG_01344), MSG_03884.
  L-Threonine => 2-Oxobutanoate. L-Threonine <=> 2-Oxobutanoate + Ammonia (R00996, EC 4.3.1.19). Catalysed by threonine dehydratase: ilvA.
  L-Serine => L-Cysteine. L-Serine + Hydrogen sulfide <=> L-Cysteine + H2O (R00891, EC 4.2.1.22). Catalysed by cystathionine beta-synthase: cbs.
  L-Serine => Phosphatidylserine. CDP-diacylglycerol + L-Serine <=> CMP + Phosphatidylserine (R01800, EC 2.7.8.8). Catalysed by CDP-diacylglycerol---serine O-phosphatidyltransferase: pssA (MSG_00649).
  L-Serine => L-Tryptophan. L-Serine + Indoleglycerol phosphate <=> L-Tryptophan + D-Glyceraldehyde 3-phosphate + H2O (R02722, EC 4.2.1.20). Catalysed by tryptophan synthase alpha chain: trpA (MSG_02272); tryptophan synthase beta chain: trpB (MSG_02271).
  D-Glycerate => 2-Phospho-D-glycerate. D-Glycerate + ATP <=> 2-Phospho-D-glycerate + ADP (R08572, EC 2.7.1.165). Catalysed by glycerate 2-kinase: MSG_03098.
  2-Phospho-D-glycerate <=> 3-Phospho-D-glycerate (R01518, EC 5.4.2.11). Catalysed by 2,3-bisphosphoglycerate-dependent phosphoglycerate mutase: gpmA (MSG_00706).

Compounds on the reference map, across all species
CO2; Ammonia; Pyruvate; Glycine; Glyoxylate; L-Aspartate; L-Serine; L-Tryptophan; L-Cysteine; Tetrahydrofolate; 2-Oxobutanoate; Choline; 5,10-Methylenetetrahydrofolate; Hydroxypyruvate; L-Threonine; 3-Phospho-D-glycerate; Sarcosine; D-Glycerate; L-Homoserine; Creatine; 5-Aminolevulinate; L-Aspartate 4-semialdehyde; Methylglyoxal; Betaine aldehyde; Guanidinoacetate; 2-Phospho-D-glycerate; Betaine; D-Serine; 1,3-Diaminopropane; O-Phospho-L-serine; N,N-Dimethylglycine; O-Phospho-L-homoserine; [Protein]-S8-aminomethyldihydrolipoyllysine; Aminoacetone; Lipoylprotein; L-Cystathionine; Phosphatidylserine; Dihydrolipoylprotein; 4-Phospho-L-aspartate; (R)-1-Aminopropan-2-ol; 3-Phosphonooxypyruvate; L-2,4-Diaminobutanoate; L-2-Amino-3-oxobutanoic acid; L-Allothreonine; Ectoine; N(gamma)-Acetyldiaminobutyrate; 5-Hydroxyectoine; N(alpha)-Acetyl-L-2,4-diaminobutyrate

Modules complete in this genome
  Serine biosynthesis, glycerate-3P => serine (M00020)
  Cysteine biosynthesis, homocysteine + serine => cysteine (M00338)
  Threonine biosynthesis, aspartate => homoserine => threonine (M00018)
  Glycine cleavage system (M00621)

Related pathways
  Glycolysis / Gluconeogenesis; Citrate cycle (TCA cycle); Purine metabolism; Alanine, aspartate and glutamate metabolism; Cysteine and methionine metabolism; Valine, leucine and isoleucine biosynthesis; Lysine biosynthesis; Arginine and proline metabolism; Cyanoamino acid metabolism; D-Amino acid metabolism; Glycerophospholipid metabolism; Pyruvate metabolism; Glyoxylate and dicarboxylate metabolism; Propanoate metabolism; Methane metabolism; Porphyrin metabolism; Sulfur metabolism
